EMBL GEMs Albidovulum xiamenense CGMCC 1 10789: Pyrimidine metabolism
Organism: Albidovulum xiamenense CGMCC 1 10789
4 reactions and 3 genes.
The model file names no subsystems; reactions are grouped by the subsystem or pathway that their identifiers have in BiGG, VMH, KEGG or MetaCyc, so a group may be only a fragment of its pathway.

reaction | equation | compartment | EC | gene rule | PMID
DCTPD2: DCTP deaminase | CTP + H+ + H2O => Ammonium + UTP | cytosol | 3.5.4.13 | WP_092499244.1 | -
ITCY: ITP:cytidine 5'-phosphotransferase | Cytidine + ITP => CMP + H+ + IDP | cytosol | 2.7.1.48 | WP_092498330.1 | -
TMDS3: Thymidylate synthase (FAD dependent) | DUMP + H+ + 5,10-Methylenetetrahydrofolate + NADPH => DTMP + NADP+ + 5,6,7,8-Tetrahydrofolate | cytosol | 2.1.1.148 | WP_092500822.1 | -
URIK3: Uridine kinase (ITP:Uridine) | ITP + Uridine => H+ + IDP + UMP | cytosol | 2.7.1.48 | WP_092498330.1 | -